Hedgehog signaling pathway - fly - Peromyscus leucopus (white-footed mouse)
KEGG pathway pleu04341
Organism: Peromyscus leucopus (white-footed mouse) (Eukaryotes > Animals > Mammals > Rodents)
The steps and any description are KEGG's general ones. This genome's genes are matched to them by orthology.
Class: Environmental Information Processing > Signal transduction

## Interactions and regulation (reference wiring, genes placed by orthology)
- Key: -> activation, -| inhibition, => induced expression, =| repressed expression, --- binding, -+- dissociation, ..> indirect effect, -/- lost interaction, ... state change.
- Ptch1 -| Smo
- Smurf2/Smurf1 -> Ptch1
- Stk36 -| Sufu
- Grk5/Grk6/Grk4 -> Smo (phosphorylation)
- Prkaca/Prkacb -> Smo (phosphorylation)
- Csnk1a1 group (Csnk1a1, Csnk1g2, Csnk1g1, Csnk1g3, 114694261 [CSNK1E]) -> Smo (phosphorylation)

## Genes
- Gsk3b (114701479): glycogen synthase kinase-3 beta isoform X1 [K03083; EC 2.7.11.26]
- Skp1 (114683050): S-phase kinase-associated protein 1 [K03094]
- 114699340: S-phase kinase-associated protein 1 [K03094]
- Cul1 (114698005): cullin-1 [K03347]
- Fbxw11 (114683476): F-box/WD repeat-containing protein 11 isoform X1 [K03362]
- Btrc (114708125): F-box/WD repeat-containing protein 1A isoform X1 [K03362]
- Rbx1 (114694298): E3 ubiquitin-protein ligase RBX1 [K03868; EC 2.3.2.32]
- 114707186: E3 ubiquitin-protein ligase RBX1-like [K03868; EC 2.3.2.32]
- Cul3 (114703314): cullin-3 isoform X1 [K03869]
- Prkaca (114684152): cAMP-dependent protein kinase catalytic subunit alpha isoform X1 [K04345; EC 2.7.11.11]
- Prkacb (114698264): cAMP-dependent protein kinase catalytic subunit beta isoform X1 [K04345; EC 2.7.11.11]
- Bmp4 (114696047): bone morphogenetic protein 4 [K04662]
- Smurf2 (114690425): E3 ubiquitin-protein ligase SMURF2 [K04678; EC 2.3.2.26]
- Smurf1 (114707571): E3 ubiquitin-protein ligase SMURF1 isoform X1 [K04678; EC 2.3.2.26]
- Ptch1 (114708424): protein patched homolog 1 isoform X1 [K06225]
- Smo (114691077): smoothened homolog [K06226]
- Stk36 (114709298): fused [K06228; EC 2.7.11.1]
- Sufu (114696750): suppressor of fused homolog isoform X3 [K06229]
- Grk5 (114686123): G protein-coupled receptor kinase 5 isoform X1 [K08291; EC 2.7.11.16]
- Grk6 (114689175): G protein-coupled receptor kinase 6 isoform X2 [K08291; EC 2.7.11.16]
- Grk4 (114694079): G protein-coupled receptor kinase 4 isoform X1 [K08291; EC 2.7.11.16]
- Csnk1a1 (114707394): casein kinase I isoform X2 [K08957; EC 2.7.11.1]
- Csnk1g2 (114686514): casein kinase I [K08958; EC 2.7.11.1]
- Csnk1g1 (114691200): casein kinase I isoform X1 [K08958; EC 2.7.11.1]
- Csnk1g3 (114694783): casein kinase I [K08958; EC 2.7.11.1]
- 114694261: casein kinase 1, epsilon [K08960; EC 2.7.11.1]
- En2 (114689770): homeobox protein engrailed [K09319]
- En1 (114709949): homeobox protein engrailed [K09319]
- 114683226: speckle-type POZ protein [K10523]
- 114686422: speckle-type POZ protein [K10523]
- 114688850: speckle-type POZ protein [K10523]
- 114689115: speckle-type POZ protein [K10523]
- 114689305: speckle-type POZ protein [K10523]
- 114689308: speckle-type POZ protein [K10523]
- 114689419: speckle-type POZ protein [K10523]
- Spopl (114692748): speckle-type POZ protein-like isoform X1 [K10523]
- Spop (114692909): speckle-type POZ protein [K10523]
- 114710516: speckle-type POZ protein [K10523]
- 114710520: speckle-type POZ protein [K10523]
- Hhat (114702406): protein-cysteine N-palmitoyltransferase HHAT [K24678; EC 2.3.1.-]
- Disp1 (114710427): protein dispatched homolog 1 [K24680]
